Urate degradation in Diplodia corticola

Class: Purine metabolism. Proteins placed by automatic annotation (unreviewed entries).

Sub-pathway: (S)-allantoin from urate
Step 1 of 3: factor independent urate hydroxylase (EC 1.7.3.3). Genes: BKCO1_3300066 (A0A1J9RXK0)
  urate + O2 + H2O = 5-hydroxyisourate + H2O2 [RHEA:21368]
